# Chromatin organisation > DNA methylation > RNA-independent DNA methylation > DNA chromomethylase (CMT)

Organism: Helianthus annuus
Source: MapMan bin assignment (PLAZA 5.0)

Genes assigned to this bin (5):
- HanXRQChr02g0054041
- HanXRQChr15g0479131
- HanXRQChr17g0541631
- HanXRQChr17g0543611
- HanXRQChr17g0553941

Identifier: 12.5.2.4
Parent bin: Chromatin organisation > DNA methylation > RNA-independent DNA methylation
